L-lysine degradation via saccharopine pathway in Pseudomonas knackmussii B13

Class: Amino-acid degradation. Proteins placed by automatic annotation (unreviewed entries).

Sub-pathway: glutaryl-CoA from L-lysine
Step 6 of 6: dihydrolipoyllysine-residue succinyltransferase (EC 2.3.1.61). Genes: sucB (PKB_2043, A0A024HEA1)
  N(6)-[(R)-dihydrolipoyl]-L-lysyl-[protein] + succinyl-CoA = N(6)-[(R)-S(8)-succinyldihydrolipoyl]-L-lysyl-[protein] + CoA [RHEA:15213]
